Organism: Anthoceros agrestis
Source: MapMan bin assignment (PLAZA 5.0)

Genes assigned to this bin (1):
- AagrBONN_evm.TU.Sc2ySwM_228.2578

MapMan bin: Cytoskeleton organisation > microfilament network > myosin microfilament-based motor protein activities > myosin adaptor protein (MadA)
Identifier: 20.2.4.4
Parent bin: Cytoskeleton organisation > microfilament network > myosin microfilament-based motor protein activities
